Organism: Lotus japonicus
Source: MapMan bin assignment (MapMan store resource 543)

Microtubular network (126):
lotjagi1g1v0013100, lotjagi1g1v0021400, lotjagi1g1v0042300, lotjagi1g1v0086200, lotjagi1g1v0137100, lotjagi1g1v0141300_lc, lotjagi1g1v0157900, lotjagi1g1v0159300, lotjagi1g1v0206100, lotjagi1g1v0218100, lotjagi1g1v0278200, lotjagi1g1v0278900, lotjagi1g1v0290100, lotjagi1g1v0346800, lotjagi1g1v0351500, lotjagi1g1v0357400, lotjagi1g1v0383700, lotjagi1g1v0393900, lotjagi1g1v0412500, lotjagi1g1v0425200_lc, lotjagi1g1v0429900, lotjagi1g1v0463500, lotjagi1g1v0518700, lotjagi1g1v0545200, lotjagi1g1v0562900,
lotjagi1g1v0564000, lotjagi1g1v0575000_lc, lotjagi1g1v0580700, lotjagi1g1v0617100, lotjagi1g1v0618900, lotjagi1g1v0643600, lotjagi1g1v0659300, lotjagi1g1v0661100, lotjagi1g1v0671500, lotjagi1g1v0693800, lotjagi1g1v0739700, lotjagi1g1v0746700_lc, lotjagi1g1v0762200, lotjagi1g1v0773300, lotjagi1g1v0782700, lotjagi1g1v0799800, lotjagi2g1v0023000, lotjagi2g1v0056100, lotjagi2g1v0082300, lotjagi2g1v0083700, lotjagi2g1v0107000, lotjagi2g1v0140300, lotjagi2g1v0203500, lotjagi2g1v0206900, lotjagi2g1v0215500,
lotjagi2g1v0267100, lotjagi2g1v0294000, lotjagi2g1v0320100, lotjagi2g1v0329200, lotjagi2g1v0351000, lotjagi2g1v0383300, lotjagi2g1v0428200, lotjagi2g1v0461500, lotjagi3g1v0017300, lotjagi3g1v0032000, lotjagi3g1v0128800, lotjagi3g1v0143200, lotjagi3g1v0151100, lotjagi3g1v0185300, lotjagi3g1v0194900, lotjagi3g1v0217800, lotjagi3g1v0234600, lotjagi3g1v0276800, lotjagi3g1v0282600_lc, lotjagi3g1v0365600, lotjagi3g1v0500800, lotjagi3g1v0513300, lotjagi3g1v0514700, lotjagi4g1v0026900, lotjagi4g1v0045100,
lotjagi4g1v0066100, lotjagi4g1v0070600, lotjagi4g1v0102200, lotjagi4g1v0125800, lotjagi4g1v0141300, lotjagi4g1v0160200, lotjagi4g1v0249000, lotjagi4g1v0262100, lotjagi4g1v0264200, lotjagi4g1v0289900, lotjagi4g1v0312100, lotjagi4g1v0315200, lotjagi4g1v0320100, lotjagi4g1v0368400, lotjagi4g1v0376700, lotjagi4g1v0413200, lotjagi4g1v0426300_lc, lotjagi4g1v0452700, lotjagi5g1v0005400, lotjagi5g1v0029400, lotjagi5g1v0035600, lotjagi5g1v0059900, lotjagi5g1v0066400, lotjagi5g1v0070400, lotjagi5g1v0074900,
lotjagi5g1v0098700, lotjagi5g1v0107800, lotjagi5g1v0132700, lotjagi5g1v0186800, lotjagi5g1v0189100, lotjagi5g1v0211500, lotjagi5g1v0216300, lotjagi5g1v0220800, lotjagi5g1v0247800, lotjagi5g1v0250000, lotjagi5g1v0300100, lotjagi5g1v0309500, lotjagi5g1v0319800, lotjagi6g1v0103500, lotjagi6g1v0139300, lotjagi6g1v0149900, lotjagi6g1v0159200, lotjagi6g1v0163800, lotjagi6g1v0192800, lotjagi6g1v0201400, lotjagi6g1v0250300, lotjagi6g1v0268300, lotjagi6g1v0278300, lotjagi6g1v0324500, lotjagi6g1v0344800,
lotjagi6g1v0365200_lc

Microfilament network (118):
lotjagi1g1v0005700, lotjagi1g1v0022300, lotjagi1g1v0052800, lotjagi1g1v0092400, lotjagi1g1v0105700, lotjagi1g1v0136900, lotjagi1g1v0184800, lotjagi1g1v0186000, lotjagi1g1v0193800_lc, lotjagi1g1v0194000, lotjagi1g1v0287700, lotjagi1g1v0305100, lotjagi1g1v0316000, lotjagi1g1v0345600, lotjagi1g1v0449800, lotjagi1g1v0460300, lotjagi1g1v0490400, lotjagi1g1v0497900, lotjagi1g1v0541800, lotjagi1g1v0542800, lotjagi1g1v0543000, lotjagi1g1v0571000, lotjagi1g1v0627800, lotjagi1g1v0659200, lotjagi1g1v0672500,
lotjagi1g1v0709700, lotjagi1g1v0716200, lotjagi1g1v0726400, lotjagi1g1v0727700, lotjagi1g1v0745300, lotjagi1g1v0770500, lotjagi1g1v0783100, lotjagi1g1v0783500, lotjagi1g1v0787200, lotjagi1g1v0788200, lotjagi2g1v0020800, lotjagi2g1v0024000, lotjagi2g1v0218200, lotjagi2g1v0227200, lotjagi2g1v0227300, lotjagi2g1v0236800, lotjagi2g1v0313100, lotjagi2g1v0327800, lotjagi2g1v0330400, lotjagi2g1v0341400, lotjagi2g1v0344300, lotjagi2g1v0373200, lotjagi2g1v0408500, lotjagi2g1v0433100, lotjagi2g1v0454300,
lotjagi3g1v0052700, lotjagi3g1v0065300, lotjagi3g1v0078600, lotjagi3g1v0094500_lc, lotjagi3g1v0129700, lotjagi3g1v0192700, lotjagi3g1v0202300, lotjagi3g1v0234400_lc, lotjagi3g1v0272800, lotjagi3g1v0283100, lotjagi3g1v0324700_lc, lotjagi3g1v0389300, lotjagi3g1v0392400, lotjagi3g1v0462400, lotjagi3g1v0521900, lotjagi4g1v0010000, lotjagi4g1v0066900, lotjagi4g1v0083200, lotjagi4g1v0095500, lotjagi4g1v0149700, lotjagi4g1v0161100, lotjagi4g1v0176500, lotjagi4g1v0196000_lc, lotjagi4g1v0243600, lotjagi4g1v0251500_lc,
lotjagi4g1v0279300, lotjagi4g1v0280600, lotjagi4g1v0287200, lotjagi4g1v0303900, lotjagi4g1v0328000, lotjagi4g1v0358700, lotjagi4g1v0373000, lotjagi4g1v0377900, lotjagi4g1v0384300, lotjagi4g1v0391400, lotjagi4g1v0407100, lotjagi4g1v0424900, lotjagi4g1v0444000, lotjagi4g1v0444200, lotjagi4g1v0448700, lotjagi5g1v0045300, lotjagi5g1v0051200_lc, lotjagi5g1v0058100, lotjagi5g1v0068400, lotjagi5g1v0138400, lotjagi5g1v0140400, lotjagi5g1v0151100, lotjagi5g1v0170300, lotjagi5g1v0177500, lotjagi5g1v0178200,
lotjagi5g1v0191100, lotjagi5g1v0210600, lotjagi5g1v0222900, lotjagi5g1v0262200, lotjagi5g1v0284900, lotjagi5g1v0300500, lotjagi5g1v0311400, lotjagi5g1v0353200, lotjagi6g1v0008000, lotjagi6g1v0045900, lotjagi6g1v0112900, lotjagi6g1v0171300, lotjagi6g1v0186400, lotjagi6g1v0210000, lotjagi6g1v0240100, lotjagi6g1v0276800, lotjagi6g1v0356400, lotjagi6g1v0363500_lc

Actin and tubulin folding (26):
lotjagi6g1v0275000, lotjagi5g1v0352900, lotjagi6g1v0145000, lotjagi3g1v0318300, lotjagi5g1v0133300, lotjagi5g1v0344800, lotjagi1g1v0058100, lotjagi4g1v0461000, lotjagi1g1v0250800_lc, lotjagi1g1v0438900, lotjagi4g1v0396500, lotjagi1g1v0219200, lotjagi1g1v0551600, lotjagi4g1v0384900, lotjagi4g1v0117600, lotjagi3g1v0100900, lotjagi5g1v0103000, lotjagi6g1v0260000, lotjagi5g1v0212100, lotjagi6g1v0096800, lotjagi3g1v0318600, lotjagi4g1v0224500, lotjagi2g1v0168600, lotjagi1g1v0416800, lotjagi1g1v0021600,
lotjagi4g1v0068500

Nuclear dynamics (17):
lotjagi1g1v0393400, lotjagi4g1v0091500, lotjagi1g1v0525200, lotjagi1g1v0642100, lotjagi4g1v0147500_lc, lotjagi1g1v0522300, lotjagi3g1v0308100, lotjagi3g1v0427600_lc, lotjagi3g1v0333900, lotjagi2g1v0282800, lotjagi2g1v0272500, lotjagi5g1v0233200, lotjagi3g1v0054700, lotjagi2g1v0288000, lotjagi2g1v0106600, lotjagi3g1v0331400, lotjagi2g1v0443000

Plastid movement (11):
lotjagi1g1v0354700, lotjagi1g1v0418000, lotjagi1g1v0546200, lotjagi2g1v0199800, lotjagi2g1v0282100, lotjagi4g1v0160200, lotjagi4g1v0327800, lotjagi4g1v0461600, lotjagi5g1v0028500, lotjagi5g1v0047900, lotjagi6g1v0227600

Membrane-cell wall interface (5):
lotjagi4g1v0068300 lotjagi2g1v0011000_lc lotjagi4g1v0115000 lotjagi3g1v0505800 lotjagi2g1v0394100

Endoplasmic membrane interface (17):
lotjagi1g1v0559400, lotjagi1g1v0745300, lotjagi2g1v0419800, lotjagi2g1v0424200, lotjagi2g1v0424300, lotjagi3g1v0206300, lotjagi3g1v0439800, lotjagi3g1v0459500, lotjagi3g1v0521200, lotjagi4g1v0048100, lotjagi4g1v0342400, lotjagi4g1v0346700, lotjagi5g1v0004700, lotjagi5g1v0217200, lotjagi5g1v0262200, lotjagi5g1v0273300, lotjagi6g1v0248700

MapMan bin: Cytoskeleton organisation
Identifier: 20
Child terms with annotated genes: Cytoskeleton organisation > microtubular network (126); Cytoskeleton organisation > microfilament network (118); Cytoskeleton organisation > actin and tubulin folding (26); Cytoskeleton organisation > nuclear dynamics (17); Cytoskeleton organisation > plastid movement (11); Cytoskeleton organisation > cytoskeleton-plasma membrane-cell wall interface (5); Cytoskeleton organisation > endoplasmic reticulum-cytoskeleton-plasma membrane interface (17)
